Gluconeogenesis in Asticcacaulis biprosthecium C19

Class: Carbohydrate biosynthesis. Proteins placed by automatic annotation (unreviewed entries).

Member: glucose-6-phosphate isomerase (EC 5.3.1.9). Genes: pgi (ABI_06760, F4QL19)
  alpha-D-glucose 6-phosphate = beta-D-fructose 6-phosphate [RHEA:11816]
Member: triose-phosphate isomerase (EC 5.3.1.1). Genes: tpiA (ABI_35490, F4QQN9)
  D-glyceraldehyde 3-phosphate = dihydroxyacetone phosphate [RHEA:18585]
